L-threonine biosynthesis in Haplochromis burtoni

Class: Amino-acid biosynthesis. Proteins placed by automatic annotation (unreviewed entries).

Member: L-serine ammonia-lyase (EC 4.3.1.17). Genes: ENSHBUG00000012809.1 (A0A3Q3C171)
  L-serine = pyruvate + NH4(+) [RHEA:19169]
